EMBL GEMs Thermodesulfobacterium geofontis OPF15: Methionine Metabolism
Organism: Thermodesulfobacterium geofontis OPF15
9 reactions and 3 genes.
The model file names no subsystems; reactions are grouped by the subsystem or pathway that their identifiers have in BiGG, VMH, KEGG or MetaCyc, so a group may be only a fragment of its pathway.

1. Homoserine O trans acetylase, EC 2.3.1.31
   Acetyl-CoA + L-Homoserine <-> CoA + O Acetyl L homoserine  (cytosol)

2. O acetylhomoserine  thiol  lyase, EC 2.5.1.49
   Hydrogen sulfide + O Acetyl L homoserine -> Acetate + H+ + L-Homocysteine  (cytosol)

3. Adenosylhomocysteinase, EC 3.3.1.1
   S-Adenosyl-L-homocysteine + H2O <-> Adenosine + L-Homocysteine  (cytosol)
   Genes: WP_013909423.1

4. Methionine synthase, EC 2.1.1.13
   5-Methyltetrahydrofolate + L-Homocysteine -> H+ + L-Methionine + 5,6,7,8-Tetrahydrofolate  (cytosol)

5. Methionine adenosyltransferase, EC 2.5.1.6
   ATP + H2O + L-Methionine -> S-Adenosyl-L-methionine + Phosphate + Diphosphate  (cytosol)
   Genes: WP_013909422.1

6. Cytosine 5 methyltransferase, EC 2.1.1.37
   S-Adenosyl-L-methionine + Cytosine <-> S-Adenosyl-L-homocysteine + H+ + 5-Methylcytosine  (cytosol)

7. S-adenosylhomocysteine nucleosidase, EC 3.2.2.9
   S-Adenosyl-L-homocysteine + H2O -> Adenine + S-Ribosyl-L-homocysteine  (cytosol)
   Genes: WP_013908932.1

8. Methionine oxidation (spontaneous)
   Hydrogen peroxide + L-Methionine -> H2O + L-Methionine Sulfoxide  (cytosol)
   Genes: none (spontaneous)

9. L-methionine-S-oxide reductase, EC 1.8.4.14
   L-Methionine Sulfoxide + Reduced thioredoxin -> H2O + L-Methionine + Oxidized thioredoxin  (cytosol)

Genes: WP_013909423.1, WP_013908932.1, WP_013909422.1